Drug metabolism in Campylobacter sp 10 1 50
Subsystem of AGORA2 Campylobacter sp 10 1 50, a genome-scale metabolic model of Campylobacter sp 10 1 50, version 2.01. It holds 3 reactions and 1 gene.

- Chloramphenicol + H+ + NADPH ⇌ H2O + NADP+ + Nitrosochloramphenicol in the cytosol. Chloramphenicol Microbiota nitroreduction, encoded by 665939.3.1801.peg.
- Clonazepam + 3 H+ + 3 NADPH ⇌ 7-Aminoclonazepam + 2 H2O + 3 NADP+ in the cytosol. Clonazepam Microbiota nitroreduction, encoded by 665939.3.1801.peg.
- 3 H+ + 3 NADPH + Nitrazepam, Benzalin, Neozepam ⇌ 7-Amino Nitrozepam + 2 H2O + 3 NADP+ in the cytosol. Nitrazepam Microbiota nitroreduction, encoded by 665939.3.1801.peg.